# Coenzyme metabolism > prenylquinone biosynthesis > ubiquinone biosynthesis > 4-hydroxybenzoate:polyprenyl diphosphate transferase (COQ2)

Organism: Salvia bowleyana
Source: MapMan bin assignment (PLAZA 5.0)

Genes assigned to this bin (2):
- SalBow1G6149
- SalBow1G2569

Identifier: 7.8.3.1
Parent bin: Coenzyme metabolism > prenylquinone biosynthesis > ubiquinone biosynthesis
